Organism: Zea mays NC358
Source: MaizeGDB_E2P2_NC358 E2P2 pathway table (computationally predicted pathway/genome database)

Steps:
1. UDP-α-D-glucose + cellulose => cellulose + UDP (EC 2.4.1.12)
   enzyme: cellulose synthase (UDP-forming), encoded by Zm00037ab046720, Zm00037ab048170, Zm00037ab061820, Zm00037ab063970, Zm00037ab070310, Zm00037ab079210, Zm00037ab083230, Zm00037ab095510, Zm00037ab096860, Zm00037ab097100, Zm00037ab099570, Zm00037ab122840, Zm00037ab135660, Zm00037ab140500, Zm00037ab154200, Zm00037ab176940, Zm00037ab186810, Zm00037ab195130, Zm00037ab232280, Zm00037ab256130, Zm00037ab287400, Zm00037ab307370, Zm00037ab308720, Zm00037ab310270, Zm00037ab317590, Zm00037ab320340, Zm00037ab328180, Zm00037ab332770, Zm00037ab332790, Zm00037ab349590, Zm00037ab374880, Zm00037ab387010, Zm00037ab391480

Genes (33): Zm00037ab046720, Zm00037ab048170, Zm00037ab061820, Zm00037ab063970, Zm00037ab070310, Zm00037ab079210, Zm00037ab083230, Zm00037ab095510, Zm00037ab096860, Zm00037ab097100, Zm00037ab099570, Zm00037ab122840, Zm00037ab135660, Zm00037ab140500, Zm00037ab154200, Zm00037ab176940, Zm00037ab186810, Zm00037ab195130, Zm00037ab232280, Zm00037ab256130, Zm00037ab287400, Zm00037ab307370, Zm00037ab308720, Zm00037ab310270, Zm00037ab317590, Zm00037ab320340, Zm00037ab328180, Zm00037ab332770, Zm00037ab332790, Zm00037ab349590, Zm00037ab374880, Zm00037ab387010, Zm00037ab391480

Pathway name: cellulose biosynthesis

Identifier: PWY-1001
Pathway class: Primary Cell Wall; Polysaccharide Biosynthesis; Secondary Cell Wall
Evidence in the reference record: experimental

Summary (from the reference record of this pathway):
Cellulose is present universally in the cell walls of plants. It accounts for about 20% (by weight) of the primary cell walls and about 50% of the secondary cell walls. The primary structure of cellulose is a linear array of D-glucose joined by beta (1,4) glycosyl linkage. The biosynthesis of cellulose is catalyzed by the cellulose synthase enzyme complex which is visualized as rosettes located in the plasma membrane. It is proposed that each rosette is composed of six subunits, and each rosette subunit in turn is composed of 6 cellulose synthases. Each individual cellulose synthase catalyzes the formation of one glucan chain which then associates with neighbor chains of the same rosette to form cellulose microfibrils [PMID 12514238]. In Arabidopsis, at least six cellulose synthase genes were shown to be required in cellulose synthesis. CesA1, CesA3, and CesA6 are involved in cellulose biosynthesis in the primary walls. CesA4, CesA7, and CesA8 are involved in cellulose synthesis in the secondary walls. Mutant and mutant complementation analysis indicate that these isoforms of cellulose synthase are not functionally redundant. UDP-glucose channeled from sucrose degradation is the substrate for cellulose synthesis. It was hypothesized that cellulose synthesis needs a primer. Recent work in cotton has shown that sitosterol-beta-glucose can serve as a primer. UDP-glucose can be used to form sterol cellodextrins from sitosterol-beta-glucose, presumably catalyzed by a cellulose synthase [PMID 11778054]. In addition to cellulose synthase, endo-1,4-beta-glucanase is also required in cellulose biosynthesis. It is possibly involved in trimming off defective glucans from the growing microfibrils, or cleaving off the sitosterol-beta-glucose primer from the growing glucan chains [PMID 11351091].
